Molybdopterin biosynthesis in Thermosulfidibacter takaii ABI70S6

Class: Cofactor biosynthesis. Proteins placed by automatic annotation (unreviewed entries).

Member: molybdopterin molybdotransferase (EC 2.10.1.1). Genes: TST_0086 (A0A0S3QRC5), moeA (TST_0087, A0A0S3QRJ9)
  adenylyl-molybdopterin + molybdate = Mo-molybdopterin + AMP + H(+) [RHEA:35047]
Member: GTP 3',8-cyclase (EC 4.1.99.22). Genes: moaA (TST_0079, A0A0S3QRH0)
  GTP + AH2 + S-adenosyl-L-methionine = (8S)-3',8-cyclo-7,8-dihydroguanosine 5'-triphosphate + 5'-deoxyadenosine + L-methionine + A + H(+) [RHEA:49576]
Member: cyclic pyranopterin monophosphate synthase (EC 4.6.1.17); molybdopterin adenylyltransferase (EC 2.7.7.75). Genes: moaC (TST_0081, A0A0S3QRC9)
  (8S)-3',8-cyclo-7,8-dihydroguanosine 5'-triphosphate = cyclic pyranopterin phosphate + diphosphate [RHEA:49580]
  molybdopterin + ATP + H(+) = adenylyl-molybdopterin + diphosphate [RHEA:31331]
